CTP biosynthesis via de novo pathway in Thioflavicoccus mobilis 8321

Class: Pyrimidine metabolism. Proteins placed by automatic annotation (unreviewed entries).

Sub-pathway: UDP from UMP (UMPK route)
Step 1 of 1: UMP kinase (EC 2.7.4.22). Genes: pyrH (Thimo_0721, L0GW14)
  UMP + ATP = UDP + ADP [RHEA:24400]

Sub-pathway: CTP from UDP
Step 2 of 2: CTP synthase (glutamine hydrolyzing) (EC 6.3.4.2). Genes: pyrG (Thimo_1321, L0GVV8)
  UTP + L-glutamine + ATP + H2O = CTP + L-glutamate + ADP + phosphate + 2 H(+) [RHEA:26426]
  UTP + NH4(+) + ATP = CTP + ADP + phosphate + 2 H(+) [RHEA:16597]
  L-glutamine + H2O = L-glutamate + NH4(+) [RHEA:15889]
